Organism: Zoysia japonica ssp. nagirizaki
Source: MapMan bin assignment (PLAZA 5.0)

Actin connecting factor (1):
Zjn_sc00080.1.g00110.1.am.mk

MapMan bin: Cytoskeleton organisation > nuclear dynamics > nuclear envelope to cytoskeleton bridging
Identifier: 20.4.1
Parent bin: Cytoskeleton organisation > nuclear dynamics
Child terms with annotated genes: Cytoskeleton organisation > nuclear dynamics > nuclear envelope to cytoskeleton bridging > actin cytoskeleton connecting factor (SINE) (1)
